Regulon: OBART01G42570 targets
Species: Oryza barthii
Database: PlantRegMap
Method: promoter scan with the factor's binding motif, no further support

Genes with the motif in their promoter (338):
OBART05G01130, OBART07G10710, EPlOBAG00000001300, OBART07G08010, OBART07G10340, EPlOBAG00000001282, EPlOBAG00000000162, OBART02G11390, OBART01G45920, OBART07G26700, OBART11G06660, OBART03G39870, EPlOBAG00000001074, OBART06G04110, EPlOBAG00000001010, OBART07G13810, OBART07G18210, EPlOBAG00000001296, EPlOBAG00000001056, EPlOBAG00000000967, OBART07G10960, OBART03G06700, OBART01G08130, OBART07G20250, EPlOBAG00000000990,
OBART04G17270, OBART10G19810, OBART08G16540, EPlOBAG00000001127, OBART04G20970, OBART05G08760, OBART06G22060, OBART04G15590, OBART05G26570, EPlOBAG00000001003, OBART02G16460, EPlOBAG00000001261, OBART08G10920, OBART08G21370, OBART04G28130, OBART03G11640, OBART12G08800, OBART12G20070, OBART01G37910, OBART04G16420, EPlOBAG00000001149, EPlOBAG00000001020, EPlOBAG00000001247, EPlOBAG00000000944, OBART09G11800,
OBART04G13280, OBART01G24260, EPlOBAG00000001301, EPlOBAG00000001205, OBART03G01120, EPlOBAG00000001109, EPlOBAG00000001084, OBART01G06110, OBART01G30960, EPlOBAG00000000964, EPlOBAG00000001067, OBART03G26980, OBART05G01710, EPlOBAG00000001207, OBART02G30150, OBART10G02600, OBART01G00870, OBART06G08350, OBART11G15260, OBART05G05820, OBART01G42490, EPlOBAG00000001259, EPlOBAG00000000106, OBART02G25070, OBART03G20290,
EPlOBAG00000001104, OBART06G12450, OBART01G32090, EPlOBAG00000001223, EPlOBAG00000001191, EPlOBAG00000001157, OBART01G42040, OBART07G11170, EPlOBAG00000001155, EPlOBAG00000001063, EPlOBAG00000000962, OBART04G12420, OBART02G02030, OBART10G14720, EPlOBAG00000001073, OBART03G21860, EPlOBAG00000000979, OBART04G25480, OBART08G08480, EPlOBAG00000001176, EPlOBAG00000001242, OBART07G15290, OBART09G18800, OBART08G10800, OBART10G17430,
OBART12G19080, OBART11G19400, OBART03G27050, EPlOBAG00000001110, OBART08G02040, OBART12G13170, OBART10G18750, EPlOBAG00000001446, OBART06G01420, EPlOBAG00000002328, OBART05G07880, EPlOBAG00000002793, OBART07G26450, OBART04G00770, EPlOBAG00000002727, OBART06G14400, OBART03G38580, OBART04G19170, EPlOBAG00000001232, OBART11G20570, OBART04G15140, EPlOBAG00000001079, EPlOBAG00000000957, OBART01G06760, EPlOBAG00000001107,
OBART01G19510, EPlOBAG00000000468, EPlOBAG00000001068, EPlOBAG00000001175, OBART07G21900, OBART05G17230, EPlOBAG00000001162, OBART06G10530, OBART03G15250, OBART08G02330, EPlOBAG00000001139, EPlOBAG00000001258, OBART03G02790, EPlOBAG00000000702, OBART12G11600, OBART03G23740, OBART04G06340, EPlOBAG00000001137, EPlOBAG00000000991, OBART07G16330, OBART03G34710, EPlOBAG00000002078, OBART08G12780, OBART12G16710, EPlOBAG00000001204,
EPlOBAG00000000119, OBART06G27110, OBART02G15240, EPlOBAG00000002548, OBART08G13680, EPlOBAG00000001154, EPlOBAG00000001033, OBART02G15830, OBART04G04300, EPlOBAG00000001164, OBART03G22760, EPlOBAG00000001093, OBART01G20230, OBART06G07150, EPlOBAG00000000334, OBART01G39070, EPlOBAG00000001200, OBART12G03070, OBART01G02230, OBART12G11610, EPlOBAG00000000593, OBART09G04930, OBART06G20480, OBART03G07220, EPlOBAG00000001026,
OBART03G03800, OBART11G15160, OBART04G13410, OBART07G10980, EPlOBAG00000001088, OBART04G22280, OBART01G16110, EPlOBAG00000000977, EPlOBAG00000001178, OBART09G05140, OBART03G23020, OBART02G13260, OBART02G11100, EPlOBAG00000001274, EPlOBAG00000001022, EPlOBAG00000000976, EPlOBAG00000001118, OBART05G23520, EPlOBAG00000000949, OBART08G12880, OBART02G11930, OBART02G31680, OBART08G09470, EPlOBAG00000001238, OBART01G05420,
OBART07G24200, OBART01G13960, OBART12G09190, EPlOBAG00000001219, OBART06G28360, EPlOBAG00000001208, OBART10G00330, OBART01G39050, EPlOBAG00000001185, OBART02G07070, OBART06G18610, EPlOBAG00000001148, EPlOBAG00000001179, EPlOBAG00000001029, OBART04G24010, OBART11G00150, EPlOBAG00000001373, OBART03G32760, OBART09G19580, OBART01G08120, OBART02G04910, OBART02G13100, OBART03G12380, OBART09G02750, EPlOBAG00000001100,
OBART11G14380, OBART07G15790, EPlOBAG00000000997, OBART10G17980, OBART01G24110, EPlOBAG00000001080, OBART01G19820, OBART04G18630, OBART12G10990, EPlOBAG00000001023, EPlOBAG00000001235, OBART07G21890, EPlOBAG00000001133, EPlOBAG00000001277, OBART05G14240, OBART07G04370, OBART03G24770, OBART08G22760, OBART05G26390, EPlOBAG00000001115, OBART02G35920, OBART01G24020, OBART04G25610, OBART10G05110, OBART07G01540,
OBART03G28300, EPlOBAG00000002697, OBART05G08250, OBART03G26720, OBART02G15600, EPlOBAG00000000996, OBART07G05360, EPlOBAG00000000364, OBART02G34090, OBART01G33440, EPlOBAG00000001024, OBART06G08030, OBART08G11150, OBART04G21370, OBART07G14980, OBART05G21500, EPlOBAG00000001039, OBART10G15330, EPlOBAG00000001014, EPlOBAG00000001138, OBART12G06490, EPlOBAG00000001066, OBART11G12520, OBART06G12110, OBART07G08500,
EPlOBAG00000001262, EPlOBAG00000001189, OBART09G01650, OBART07G26680, OBART06G15910, OBART09G00740, OBART08G13530, OBART08G02900, OBART03G20190, OBART06G22050, EPlOBAG00000001206, OBART04G00620, OBART06G01970, OBART07G10020, EPlOBAG00000001195, OBART11G02230, OBART03G30710, OBART07G04400, OBART08G08750, OBART08G10900, EPlOBAG00000001922, OBART03G23010, OBART03G12370, OBART07G23570, EPlOBAG00000001231,
OBART05G20600, OBART08G17270, EPlOBAG00000001037, EPlOBAG00000001284, OBART11G11990, OBART06G05720, OBART08G08850, EPlOBAG00000001117, OBART06G04190, OBART03G16370, OBART01G45570, EPlOBAG00000001005, EPlOBAG00000001233, OBART03G05440, OBART04G06970, OBART04G03520, EPlOBAG00000001194, OBART06G20270, OBART03G12170, OBART11G11910, OBART02G10620, OBART01G12040, OBART08G17320, EPlOBAG00000001150, OBART09G13020,
OBART06G22620, EPlOBAG00000001174, OBART08G01320, OBART09G04990, OBART01G18510, OBART01G44650, OBART03G07090, OBART08G01600, EPlOBAG00000001013, OBART02G07930, OBART07G22290, OBART06G13200, OBART07G05350
